Organism: Ceratophyllum demersum
Source: MapMan bin assignment (PLAZA 5.0)

Genes assigned to this bin (2):
- CDE06G0731
- CDE07G1473

MapMan bin: Protein modification > lipidation > glycophosphatidylinositol (GPI) anchor addition > GPI transamidase complex > component PIG-K
Identifier: 18.3.4.2.1
Parent bin: Protein modification > lipidation > glycophosphatidylinositol (GPI) anchor addition > GPI transamidase complex
